# Aminoacyl-tRNA biosynthesis - Phycicoccus sp. HDW14
KEGG pathway phw00970
Organism: Phycicoccus sp. HDW14 (Prokaryotes > Bacteria > Actinomycetota > Phycicoccus)
Genes are placed on KEGG's reference pathway by orthology. The organism may not use every step.
Class: Genetic Information Processing > Translation

Reactions
L-Asparaginyl-tRNA(Asn) => L-Aspartyl-tRNA(Asn). L-Asparaginyl-tRNA(Asn) + L-Glutamate + Orthophosphate + ADP <=> L-Aspartyl-tRNA(Asn) + L-Glutamine + ATP + H2O (R04212, EC 6.3.5.6). Catalysed by aspartyl-tRNA(Asn)/glutamyl-tRNA(Gln) amidotransferase subunit A: gatA (G7075_03065); aspartyl-tRNA(Asn)/glutamyl-tRNA(Gln) amidotransferase subunit B: gatB (G7075_03070); aspartyl-tRNA(Asn)/glutamyl-tRNA(Gln) amidotransferase subunit C: gatC (G7075_03060).
Glutaminyl-tRNA => L-Glutamyl-tRNA(Gln). Glutaminyl-tRNA + L-Glutamate + Orthophosphate + ADP <=> L-Glutamyl-tRNA(Gln) + L-Glutamine + ATP + H2O (R03905, EC 6.3.5.7). Catalysed by aspartyl-tRNA(Asn)/glutamyl-tRNA(Gln) amidotransferase subunit A: gatA; aspartyl-tRNA(Asn)/glutamyl-tRNA(Gln) amidotransferase subunit B: gatB; aspartyl-tRNA(Asn)/glutamyl-tRNA(Gln) amidotransferase subunit C: gatC.

Other genes on the map
G7075_04075: tRNA-Ala [K14218]
G7075_12435: tRNA-Ala [K14218]
G7075_16620: tRNA-Ala [K14218]
G7075_02550: tRNA-Arg [K14219]
G7075_09585: tRNA-Arg [K14219]
G7075_12535: tRNA-Arg [K14219]
G7075_15015: tRNA-Arg [K14219]
G7075_08335: tRNA-Asn [K14220]
G7075_14365: tRNA-Asp [K14221]
G7075_05855: tRNA-Cys [K14222]
G7075_03325: tRNA-Gln [K14223]
G7075_12270: tRNA-Gln [K14223]
G7075_03330: tRNA-Glu [K14224]
G7075_14360: tRNA-Glu [K14224]
G7075_05850: tRNA-Gly [K14225]
G7075_09350: tRNA-Gly [K14225]
G7075_15235: tRNA-Gly [K14225]
G7075_09605: tRNA-His [K14226]
G7075_16625: tRNA-Ile [K14227]
G7075_06705: tRNA-Leu [K14228]
G7075_07370: tRNA-Leu [K14228]
G7075_09650: tRNA-Leu [K14228]
G7075_12045: tRNA-Leu [K14228]
G7075_16415: tRNA-Leu [K14228]
G7075_09615: tRNA-Lys [K14229]
G7075_14090: tRNA-Lys [K14229]
G7075_00880: tRNA-Met [K14230]
G7075_02330: tRNA-Met [K14230]
G7075_08220: tRNA-Ile [K14230]
G7075_14370: tRNA-Phe [K14231]
G7075_06190: tRNA-Pro [K14232]
G7075_09355: tRNA-Pro [K14232]
G7075_19225: tRNA-Pro [K14232]
G7075_15060: tRNA-Ser [K14233]
G7075_15145: tRNA-Ser [K14233]
G7075_18805: tRNA-Ser [K14233]
G7075_18930: tRNA-Ser [K14233]
G7075_00875: tRNA-Thr [K14234]
G7075_13555: tRNA-Thr [K14234]
G7075_19570: tRNA-Thr [K14234]
G7075_00930: tRNA-Trp [K14235]
G7075_00695: tRNA-Tyr [K14236]
G7075_05860: tRNA-Val [K14237]
G7075_05950: tRNA-Val [K14237]
G7075_08135: tRNA-Val [K14237]
G7075_17175: tRNA-Sec [K14238]
